# Protein biosynthesis > ribosome biogenesis > small ribosomal subunit (SSU) > SSU proteome > component eS24

Organism: Cucumis sativus
Source: MapMan bin assignment (MapMan store resource 536)

Genes assigned to this bin (2):
- csav3_1g045700
- csav3_2g004340

Identifier: 17.1.3.1.26
Parent bin: Protein biosynthesis > ribosome biogenesis > small ribosomal subunit (SSU) > SSU proteome
